# Longevity regulating pathway - Lynx rufus (bobcat)
KEGG pathway lruf04211
Organism: Lynx rufus (bobcat) (Eukaryotes > Animals > Mammals > Carnivora)
Derived from the reference map by orthology, which does not show that the pathway is active here.
Class: Organismal Systems > Aging

Regulation of longevity depends on genetic and environmental factors. Caloric restriction (CR), that is limiting food intake, is recognized in mammals as the best characterized and most reproducible strategy for extending lifespan. Four pathways have been implicated in mediating the CR effect. These are the insulin like growth factor (IGF-1)/insulin signaling pathway, the sirtuin pathway, the adenosine monophosphate (AMP) activated protein kinase (AMPK) pathway and the target of rapamycin (TOR) pathway. The collective response of these pathways to CR is believed to promote cellular fitness and ultimately longevity via activation of autophagy, stress defense mechanisms, and survival pathways while attenuating proinflammatory mediators and cellular growth. Furthermore, there is evidence supporting that life span extension can be achieved with pharmacologic agents that mimic the effects of caloric restriction, such as rapamycin, via mTOR signaling blockade, resveratrol, by activating SIRT1 activity, and metformin, which seems to be a robust stimulator of AMPK activity. As an aging suppressor, Klotho is an important molecule in aging processes and its overexpression results in longevity.

[Interactions and regulation (reference wiring, genes placed by orthology)]
- KL inhibits INSR and IRS1 group (IRS1, IRS2, IRS4, 124519412 [IRS3]).
- INSR activates IRS1 group.
- IRS1 group activates PIK3CD group (PIK3CD, PIK3CB, PIK3CA, PIK3R3, PIK3R1, PIK3R2).
- PIK3CD group activates Phosphatidylinositol-3,4,5-trisphosphate.
- Phosphatidylinositol-3,4,5-trisphosphate activates AKT3/AKT2/AKT1.
- AKT3/AKT2/AKT1 activates ADCY1 group (ADCY1, ADCY2, ADCY3, ADCY4, ADCY5, ADCY6, ADCY7, ADCY8, ADCY9).
- AKT3/AKT2/AKT1 activates MTOR/RPTOR/AKT1S1 by phosphorylation.
- AKT3/AKT2/AKT1 inhibits the complex of TSC2 + TSC1.
- AKT3/AKT2/AKT1 inhibits FOXO1/FOXO3 by phosphorylation.
- ADCY1 group activates 3',5'-Cyclic AMP.
- 3',5'-Cyclic AMP activates PRKACB/PRKACA.
- PRKACB/PRKACA inhibits FOXO1/FOXO3 by phosphorylation.
- PRKACB/PRKACA induces expression of EHMT1/EHMT2.
- FOXO1/FOXO3 induces expression of SOD2, CAT and ATG5.
- The complex of TSC2 + TSC1 inhibits RHEB.
- RHEB activates MTOR/RPTOR/AKT1S1.
- MTOR/RPTOR/AKT1S1 activates RPS6KB2/RPS6KB1 by phosphorylation.
- MTOR/RPTOR/AKT1S1 inhibits the complex of ULK1 + RB1CC1 + ATG13 + ATG101 and EIF4EBP1 by phosphorylation.
- EIF4EBP1 inhibits EIF4E1B group (EIF4E1B, EIF4E2, EIF4E, 124520241 [EIF4E]).
- INS activates INSR.
- IGF1 activates IGF1R.
- IGF1R activates HRAS/KRAS/NRAS.
- HRAS/KRAS/NRAS activates PIK3CD group.
- KL inhibits IGF1R.
- Sirolimus activates MTOR/RPTOR/AKT1S1.
- ADIPOQ activates ADIPOR2/ADIPOR1.
- ADIPOR2/ADIPOR1 activates APPL1.
- APPL1 activates Calcium cation.
- Calcium cation activates CAMKK2.
- CAMKK2 activates PRKAA2 group (PRKAA2, PRKAA1, PRKAB2, PRKAB1, PRKAG1, PRKAG3, PRKAG2) and CAMK4 by phosphorylation.
- PRKAA2 group activates the complex of TSC2 + TSC1 by phosphorylation.
- PRKAA2 group activates NAD+.
- PRKAA2 group inhibits MTOR/RPTOR/AKT1S1.
- PRKAA2 group activates FOXO1/FOXO3.
- NAD+ activates SIRT1.
- SIRT1 activates PPARGC1A and FOXO1/FOXO3.
- SIRT1 inhibits BAX, TP53, NFKB1/RELA and PPARG.
- CAMK4 indirectly induces expression of PPARGC1A.
- Metformin indirectly activates PRKAA2 group.
- Metformin indirectly inhibits MTOR/RPTOR/AKT1S1.
- AMP indirectly activates STK11.
- STK11 activates PRKAA2 group by phosphorylation.
- TP53 induces expression of SESN2.
- SESN2 activates PRKAA2 group.
- Resveratrol indirectly activates SIRT1.

[Genes]
- PIK3CD (124514827): phosphatidylinositol-4,5-bisphosphate 3-kinase catalytic subunit alpha/beta/delta [K00922; EC 2.7.1.153]
- PIK3CB (124525968): phosphatidylinositol-4,5-bisphosphate 3-kinase catalytic subunit alpha/beta/delta [K00922; EC 2.7.1.153]
- PIK3CA (124527077): phosphatidylinositol-4,5-bisphosphate 3-kinase catalytic subunit alpha/beta/delta [K00922; EC 2.7.1.153]
- BAX (124510927): apoptosis regulator BAX [K02159]
- NFKB1 (124520800): nuclear factor NF-kappa-B p105 subunit [K02580]
- PIK3R3 (124514527): phosphoinositide-3-kinase regulatory subunit alpha/beta/delta [K02649]
- PIK3R1 (124517840): phosphoinositide-3-kinase regulatory subunit alpha/beta/delta [K02649]
- PIK3R2 (124523730): phosphoinositide-3-kinase regulatory subunit alpha/beta/delta [K02649]
- HRAS (124527565): GTPase HRas [K02833]
- EIF4E1B (124506763): translation initiation factor 4E [K03259]
- EIF4E2 (124514848): translation initiation factor 4E [K03259]
- 124520241: translation initiation factor 4E [K03259]
- EIF4E (124520585): translation initiation factor 4E [K03259]
- CAT (124505148): catalase [K03781; EC 1.11.1.6]
- PRKACB (124514583): cAMP-dependent protein kinase catalytic subunit beta isoform X1 [K04345; EC 2.7.11.11]
- PRKACA (124524048): cAMP-dependent protein kinase catalytic subunit alpha isoform X1 [K04345; EC 2.7.11.11]
- ATF4 (124502100): cyclic AMP-dependent transcription factor ATF-4 [K04374]
- ATF2 (124514138): cyclic AMP-dependent transcription factor ATF-2 [K04450]
- TP53 (124519563): cellular tumor antigen p53 isoform X1 [K04451]
- AKT3 (124510270): RAC-gamma serine/threonine-protein kinase isoform X1 [K04456; EC 2.7.11.1]
- AKT2 (124511119): RAC-beta serine/threonine-protein kinase [K04456; EC 2.7.11.1]
- AKT1 (124512474): RAC-alpha serine/threonine-protein kinase [K04456; EC 2.7.11.1]
- INS (124527868): insulin [K04526]
- INSR (124523268): insulin receptor [K04527; EC 2.7.10.1]
- SOD2 (124527991): superoxide dismutase, Fe-Mn family [K04564; EC 1.15.1.1]
- RPS6KB2 (124505103): ribosomal protein S6 kinase beta-2 isoform X1 [K04688; EC 2.7.11.1]
- RPS6KB1 (124513164): ribosomal protein S6 kinase beta-1 isoform X1 [K04688; EC 2.7.11.1]
- RELA (124504954): transcription factor p65 [K04735]
- IGF1R (124517265): insulin-like growth factor 1 receptor isoform X1 [K05087; EC 2.7.10.1]
- IGF1 (124502456): insulin-like growth factor 1 [K05459]
- CAMK4 (124519754): calcium/calmodulin-dependent protein kinase type IV [K05869; EC 2.7.11.17]
- CREB1 (124516566): cyclic AMP-responsive element-binding protein 1 [K05870]
- IRS2 (124513679): insulin receptor substrate 2 [K07187]
- PRKAA2 (124515130): 5'-AMP-activated protein kinase catalytic subunit alpha-2 isoform X1 [K07198; EC 2.7.11.31]
- PRKAA1 (124521983): 5'-AMP-activated protein kinase catalytic subunit alpha-1 isoform X1 [K07198; EC 2.7.11.31]
- PRKAB2 (124515471): 5'-AMP-activated protein kinase, regulatory beta subunit [K07199]
- PRKAB1 (124518202): 5'-AMP-activated protein kinase, regulatory beta subunit [K07199]
- PRKAG1 (124501542): 5'-AMP-activated protein kinase, regulatory gamma subunit [K07200]
- PRKAG3 (124515810): 5'-AMP-activated protein kinase, regulatory gamma subunit [K07200]
- PRKAG2 (124522961): 5'-AMP-activated protein kinase, regulatory gamma subunit [K07200]
- FOXO1 (124511738): forkhead box protein O1 [K07201]
- PPARGC1A (124520204): alpha peroxisome proliferator-activated receptor gamma coactivator 1-alpha [K07202]
- MTOR (124514798): serine/threonine-protein kinase mTOR [K07203; EC 2.7.11.1]
- RPTOR (124522467): regulatory associated protein of mTOR [K07204]
- EIF4EBP1 (124520671): eukaryotic translation initiation factor 4E binding protein 1 [K07205]
- TSC1 (124525615): tuberous sclerosis 1 [K07206]
- TSC2 (124525459): tuberous sclerosis 2 [K07207]
- RHEB (124523066): Ras homolog enriched in brain [K07208]
- ADIPOQ (124526972): adiponectin [K07296]
- ADIPOR2 (124501312): adiponectin receptor [K07297]
- ADIPOR1 (124510013): adiponectin receptor [K07297]
- STK11 (124527639): serine/threonine-protein kinase STK11 isoform X1 [K07298; EC 2.7.11.1]
- CAMKK2 (124518313): calcium/calmodulin-dependent protein kinase kinase 2 isoform X1 [K07359; EC 2.7.11.17]
- KRAS (124502703): GTPase KRas [K07827]
- NRAS (124516245): GTPase NRas [K07828]
- ADCY1 (124524637): adenylate cyclase 1 [K08041; EC 4.6.1.1]
- ADCY2 (124508049): adenylate cyclase 2 [K08042; EC 4.6.1.1]
- ADCY3 (124503617): adenylate cyclase 3 [K08043; EC 4.6.1.1]
- ADCY4 (124508863): adenylate cyclase 4 [K08044; EC 4.6.1.1]
- ADCY5 (124526579): adenylate cyclase 5 [K08045; EC 4.6.1.1]
- ADCY6 (124501854): adenylate cyclase 6 [K08046; EC 4.6.1.1]
- ADCY7 (124511307): adenylate cyclase 7 [K08047; EC 4.6.1.1]
- ADCY8 (124507481): adenylate cyclase 8 [K08048; EC 4.6.1.1]
- ADCY9 (124517827): adenylate cyclase 9 [K08049; EC 4.6.1.1]
- ATG13 (124504650): autophagy-related protein 13 [K08331]
- ATG5 (124528571): autophagy-related protein 5 [K08339]
- PPARG (124524538): peroxisome proliferator-activated receptor gamma [K08530]
- APPL1 (124524439): DCC-interacting protein 13-alpha [K08733]
- CREB5 (124524308): cyclic AMP-responsive element-binding protein 5 [K09047]
- CREB3 (124501745): cyclic AMP-responsive element-binding protein 3 [K09048]
- CREB3L1 (124506275): cyclic AMP-responsive element-binding protein 3 [K09048]
- CREB3L4 (124521809): cyclic AMP-responsive element-binding protein 3 [K09048]
- CREB3L2 (124523866): cyclic AMP-responsive element-binding protein 3 [K09048]
- CREB3L3 (124524408): cyclic AMP-responsive element-binding protein 3 [K09048]
- ATF6B (124528650): cyclic AMP-dependent transcription factor ATF-6 beta [K09049]
- FOXO3 (124528598): forkhead box protein O3 [K09408]
- SIRT1 (124506847): NAD-dependent protein deacetylase sirtuin-1 isoform X1 [K11411; EC 2.3.1.286]
- EHMT1 (124522319): histone-lysine N-methyltransferase EHMT1 isoform X1 [K11420; EC 2.1.1.355]
- EHMT2 (124528601): histone-lysine N-methyltransferase EHMT2 isoform X1 [K11420; EC 2.1.1.355]
- KL (124508880): klotho [K14756; EC 3.2.1.31]
- IRS1 (124516592): insulin receptor substrate 1 [K16172]
- AKT1S1 (124510892): proline-rich AKT1 substrate 1 [K16184]
- 124519412: insulin receptor substrate 3 [K17445]
- IRS4 (124513799): insulin receptor substrate 4 [K17446]
- RB1CC1 (124507640): RB1-inducible coiled-coil protein 1 [K17589]
- ATG101 (124502028): autophagy-related protein 101 [K19730]
- SESN2 (124515482): sestrin 2 [K20394]
- ULK1 (124527799): serine/threonine-protein kinase ULK1 isoform X1 [K21357; EC 2.7.11.1]
